One subsystem of AGORA2 Coprobacillus sp 29 1, a genome-scale metabolic model of Coprobacillus sp 29 1, version 2.01: 12 reactions and 10 genes.

reaction | equation | compartment | EC | gene rule | PMID
ATP phosphoribosyltransferase | ATP + 5-Phospho-alpha-D-ribose 1-diphosphate -> Diphosphate + 1-(5-Phosphoribosyl)-ATP | cytosol | 2.4.2.17 | 469596.3.978_2.peg | -
phosphoribosyl-ATP pyrophosphatase | H2O + 1-(5-Phosphoribosyl)-ATP -> H+ + Diphosphate + 1-(5-Phosphoribosyl)-AMP | cytosol | 3.6.1.31 | 469596.3.985_5_4.peg | -
phosphoribosyl-AMP cyclohydrolase | H2O + 1-(5-Phosphoribosyl)-AMP -> 1-(5-Phosphoribosyl)-5-[(5-phosphoribosylamino)methylideneamino]imidazole-4-carboxamide | cytosol | 3.5.4.19 | 469596.3.985_5_4.peg | -
1-(5-phosphoribosyl)-5-[(5-phosphoribosylamino)methylideneamino)imidazole-4-carboxamide isomerase | 1-(5-Phosphoribosyl)-5-[(5-phosphoribosylamino)methylideneamino]imidazole-4-carboxamide <-> 5-[(5-phospho-1-deoxyribulos-1-ylamino)methylideneamino]-1-(5-phosphoribosyl)imidazole-4-carboxamide | cytosol | 5.3.1.16 | 469596.3.983_6.peg | -
Imidazole-glycerol-3-phosphate synthase | L-glutamine + 5-[(5-phospho-1-deoxyribulos-1-ylamino)methylideneamino]-1-(5-phosphoribosyl)imidazole-4-carboxamide -> 5-Amino-1-(5-Phospho-D-ribosyl)imidazole-4-carboxamide + D-erythro-1-(Imidazol-4-yl)glycerol 3-phosphate + L-glutamate + H+ | cytosol | 2.4.2.- | 469596.3.982_7.peg | -
imidazoleglycerol-phosphate dehydratase | D-erythro-1-(Imidazol-4-yl)glycerol 3-phosphate -> H2O + 3-(Imidazol-4-yl)-2-oxopropyl phosphate | cytosol | 4.2.1.19 | 469596.3.981_8.peg | -
Histidinol-phosphate aminotransferase (EC 2.6.1.9) | 2-Oxoglutarate + L-Histidinol phosphate <-> L-glutamate + 3-(Imidazol-4-yl)-2-oxopropyl phosphate | cytosol | 2.6.1.9 | 469596.3.3055_9.peg | -
histidinol-phosphatase | H2O + L-Histidinol phosphate -> L-Histidinol + phosphate | cytosol | 3.1.3.15 | 469596.3.991_11.peg | -
histidinol dehydrogenase | H2O + L-Histidinol + 2 NAD+ -> 3 H+ + L-histidine + 2 NADH | cytosol | 1.1.1.23 | 469596.3.980_15.peg | -
L-histidinol:NAD+ oxidoreductase | L-Histidinol + NAD+ <-> H+ + L-Histidinal + NADH | cytosol | - | 469596.3.peg.980 | -
L-histidinal:NAD+ oxidoreductase | H2O + L-Histidinal + NAD+ -> 2 H+ + L-histidine + NADH | cytosol | - | 469596.3.peg.980 | -
Imidazole Acetaldeyde Dehydrogenase | H2O + imidazole-4-acetaldehyde + NAD+ -> 2 H+ + imidazol-4-ylacetate + NADH | cytosol | 1.2.1.3 | 469596.3.peg.1896 | -

Subsystem: Histidine metabolism